EMBL GEMs Paenibacillus curdlanolyticus YK9: genome-scale metabolic model of Paenibacillus curdlanolyticus YK9
Built automatically with CarveMe from the RefSeq genome (Machado et al. 2018, PMID 30192979).

The model has 1546 reactions, 1145 metabolites and 857 genes. Metabolites by compartment: cytosol 819, extracellular space 169, periplasm 157.
The model file names no subsystems; reactions are grouped by the subsystem or pathway that their identifiers have in BiGG, VMH, KEGG or MetaCyc, so a group may be only a fragment of its pathway.

Subsystems (reactions, genes):
- Exchange and demand reactions: 170, 0
- Cell Envelope Biosynthesis: 119, 60
- Glycerophospholipid metabolism: 107, 13
- Transport, Inner Membrane: 104, 37
- Cofactor and Prosthetic Group Biosynthesis: 104, 103
- Nucleotide Salvage Pathway: 91, 66
- Alternate Carbon Metabolism: 87, 93
- Transport: 83, 84
- Transport, Outer Membrane Porin: 63, 2
- Membrane Lipid Metabolism: 44, 25
- Arginine and proline metabolism: 28, 34
- Amino acids and related molecules: 23, 19
- Purine and Pyrimidine Biosynthesis: 22, 25
- Tyrosine, Tryptophan, and Phenylalanine Metabolism: 22, 27
- Transport, extracellular: 21, 13
- Glycolysis / Gluconeogenesis: 20, 31
- Valine, leucine, and isoleucine metabolism: 19, 19
- Methionine Metabolism: 19, 12
- Reactions with no subsystem: 19, 17
- Inorganic Ion Transport and Metabolism: 17, 15
- Cysteine Metabolism: 15, 19
- Carbohydrates and related molecules: 14, 13
- Nucleotides and nucleic acids: 12, 8
- Murein Recycling: 12, 9
- Membrane Metabolism: 12, 5
- Threonine and Lysine Metabolism: 12, 18
- Transport, Outer Membrane: 11, 2
- Citric Acid Cycle: 11, 16
- Pentose phosphate pathway: 11, 15
- Folate Metabolism: 10, 10
- Histidine metabolism: 9, 11
- Murein Biosynthesis: 8, 4
- Phosphate and sulfur: 8, 3
- Aromatic Compounds Degradation, B Ketoadipate pathway: 7, 4
- Lipids: 7, 13
- Pyruvate metabolism: 7, 8
- Alanine and Aspartate Metabolism: 7, 11
- Valine, leucine and isoleucine degradation: 7, 6
- Oxidative Phosphorylation: 7, 15
- Amino Acid Metabolism: 6, 5
- Nitrogen metabolism: 6, 2
- Glycine and Serine Metabolism: 6, 7
- Fatty acid activation: 6, 4
- Xylan Metabolism: 6, 4
- Fatty Acid Metabolism: 5, 1
- Vitamins and Cofactor Biosynthesis: 5, 5
- Glutamate metabolism: 5, 7
- Glucan Metabolism: 5, 3
- PHAs Metabolism: 4, 1
- Nucleotide Metabolism: 4, 4
- Sulfur metabolism: 4, 2
- Methylglyoxal Metabolism: 4, 9
- Starch and sucrose metabolism: 4, 7
- Galactose metabolism: 4, 3
- Glyoxylate and dicarboxylate metabolism: 4, 3
- Anaplerotic Reactions: 4, 5
- Aromatic Acid Breakdown: 3, 2
- Fatty Acid Degradation: 3, 8
- Glycerolipid metabolism: 3, 4
- Starch metabolism: 3, 2
- 4 hydroxyphenylacetate catabolism: 3, 1
- Membrane bioenergetics: 3, 4
- TCA cycle: 3, 3
- Fatty acid synthesis: 3, 7
- Mannan Metabolism: 3, 1
- Glycolysis: 2, 2
- Tyrosine metabolism: 2, 1
- Nucleotides: 2, 2
- Coenzymes and prosthetic groups: 2, 2
- Tryptophan metabolism: 2, 3
- Butanoate metabolism: 2, 3
- Aromatic Compounds Degradation, Toluene Pathway: 2, 1
- Cellulose Metabolism: 2, 2
- Pyrimidine metabolism: 2, 2
- Folate biosynthesis: 2, 2
- Pyrimidine catabolism: 2, 1
- Riboflavin metabolism: 2, 3
- Fructose and mannose metabolism: 2, 3
- Central Metabolism: 2, 4
- Glyoxylate Metabolism: 2, 2
- Laminarine Metabolism: 2, 2
- NAD Metabolism: 2, 2
- Biomass and maintenance functions: 2, 3
- Gluconeogenesis: 2, 0
- Vitamins & Cofactor Biosynthesis: 1, 2
- Propanoate metabolism: 1, 1
- Alternate Carbon, Butanediol Metabolism: 1, 3
- Purine metabolism (De novo): 1, 2
- Redox Metabolism: 1, 1
- beta-Alanine metabolism: 1, 0
- Other Amino Acid Metabolism: 1, 1
- UTP/CTP de novo Synthesis: 1, 1
- Energy Metabolism: 1, 0
- Respiratory chain: 1, 0
- Glycine, serine and threonine metabolism: 1, 2
- One carbon pool by folate: 1, 2
- Putative Transporters: 1, 1
- Glycogen Metabolism: 1, 1
- Glutathione metabolism: 1, 1
- Fatty acid elongation: 1, 7
- 1 2 Propanediol Catabolism: 1, 1
- Inositol Metabolism: 1, 1
- Nicotinate and nicotinamide metabolism: 1, 1
- Channel-type facilitator: 1, 1
- Purine metabolism: 1, 3
- Nitrite metabolism: 1, 1
- Photorespiration/Glyoxylate Degredation: 1, 1
- Respiration: 1, 1
- Alternate Carbon source: 1, 0
- Glycogen and sucrose metabolism: 1, 1
- Lipopolysaccharide biosynthesis: 1, 1
- Cofactor and Prosthetic Group Metabolism: 1, 3
- Aminosugar metabolism: 1, 2
- UREA CYCLE: 1, 3

Biomass reaction Biomass reaction: 0.000215957 10-Formyltetrahydrofolate + 0.497466 L-Alanine + 0.000215957 S-Adenosyl-L-methionine + 0.286451 L-Arginine + 0.233442 L-Asparagine + 0.233442 L-Aspartate + 52.4155 ATP + 0.00504062 Calcium + 0.00504062 Chloride + 0.000557809 Coenzyme A + 9.68419e-05 Co2+ + 0.129292 CTP + 0.000686609 Cu2+ + 0.0886878 L-Cysteine + 0.0253397 DATP + 0.0261638 DCTP + 0.0261638 DGTP + 0.0253397 DTTP + 0.000215957 Flavin adenine dinucleotide oxidized + 0.00650293 Fe2+ + 0.00756142 Fe3+ + 0.254849 L-Glutamine + 0.254849 L-Glutamate + 0.59329 Glycine + 0.208303 GTP + 47.0666 H2O + 0.0917461 L-Histidine + 0.281354 L-Isoleucine + 0.189029 Potassium + 0.436303 L-Leucine + 0.332324 L-Lysine + 0.148832 L-Methionine + 0.00840103 Magnesium + 0.000215957 5,10-Methylenetetrahydrofolate + 0.000669178 Mn2+ + 9.68419e-05 Menaquinol 8 + 0.00177318 Nicotinamide adenine dinucleotide + 0.000432883 Nicotinamide adenine dinucleotide phosphate + 0.179414 L-Phenylalanine + 0.214074 L-Proline + 0.000215957 Pyridoxal 5'-phosphate + 0.000215957 Riboflavin + 0.208977 L-Serine + 0.004201 Sulfate + 0.000215957 5,6,7,8-Tetrahydrofolate + 0.000215957 Thiamine diphosphate + 0.245675 L-Threonine + 0.0550478 L-Tryptophan + 0.133541 L-Tyrosine + 0.0968419 Undecaprenyl-diphospho-N-acetylmuramoyl-(N-acetylglucosamine)-L-ala-D-glu-meso-2,6-diaminopimeloyl-D-ala-D-ala + 0.139553 UTP + 0.409798 L-Valine + 0.000330231 Zinc => 52.2462 ADP + 52.2462 H+ + 52.242 Phosphate + 0.749462 Diphosphate